Organism: Homo sapiens

Predicted complexes listed under this subunit:
PCDHA7, [this subunit], PCDHA8, PCDHA2, PCDHA13 [hu.MAP3]
PCDHA7, PCDHA6, [this subunit], PCDHA12, PCDHA8, PCDHA2, PCDHA13, PCDHA10, PCDHA1 [hu.MAP3]

Subunit: PCDHA4